Nucleotide metabolism > purines > phosphotransfers > adenylate kinase
Medicago truncatula, MapMan bin assignment (PLAZA 5.0)

Identifier: 6.1.4.1
Parent bin: Nucleotide metabolism > purines > phosphotransfers

Genes assigned to this bin (5):
Medtr1g067050 Medtr2g461290 Medtr4g035170 Medtr4g103800 Medtr7g100530
